Pathway: Inositol phosphate metabolism - Erythranthe guttata (spotted monkey flower)
KEGG pathway egt00562
Organism: Erythranthe guttata (spotted monkey flower) (Eukaryotes > Plants > Eudicots > Lopseed family)
Projected from a reference pathway through KEGG orthologs, so not all of it need apply to this organism.
Class: Metabolism > Carbohydrate metabolism

## Inositol phosphate metabolism, PI=> PIP2 => Ins(1,4,5)P3 => Ins(1,3,4,5)P4 (module M00130, partly present)
(1) 1-Phosphatidyl-D-myo-inositol => 1-Phosphatidyl-1D-myo-inositol 4-phosphate. ATP + 1-Phosphatidyl-D-myo-inositol <=> ADP + 1-Phosphatidyl-1D-myo-inositol 4-phosphate (R03361, EC 2.7.1.67). Catalysed by phosphatidylinositol 4-kinase A: 105957632; phosphatidylinositol 4-kinase B: 105950086.
(2) 1-Phosphatidyl-1D-myo-inositol 4-phosphate => 1-Phosphatidyl-D-myo-inositol 4,5-bisphosphate. ATP + 1-Phosphatidyl-1D-myo-inositol 4-phosphate <=> ADP + 1-Phosphatidyl-D-myo-inositol 4,5-bisphosphate (R03469, EC 2.7.1.68). Catalysed by 1-phosphatidylinositol-4-phosphate 5-kinase: 105956719, 105957057, 105970073, 105973026, 105974370, 105949349, 105951780, PIP5K9 (105952857).
(3) 1-Phosphatidyl-D-myo-inositol 4,5-bisphosphate => D-myo-Inositol 1,4,5-trisphosphate. 1-Phosphatidyl-D-myo-inositol 4,5-bisphosphate + H2O <=> D-myo-Inositol 1,4,5-trisphosphate + 1,2-Diacyl-sn-glycerol (R03435, EC 3.1.4.11). Catalysed by phosphatidylinositol phospholipase C, delta: 105970007, 105959727, 105974876, 105974888, 105977369, 105977766.
(4) D-myo-Inositol 1,4,5-trisphosphate => 1D-myo-Inositol 1,3,4,5-tetrakisphosphate. Reaction R03433. No gene is listed for this step.

## Inositol phosphate metabolism, Ins(1,3,4)P3 => phytate (module M00132, partly present)
(1) 1D-myo-Inositol 1,3,4-trisphosphate => 1D-myo-Inositol 1,3,4,6-tetrakisphosphate. ATP + 1D-myo-Inositol 1,3,4-trisphosphate <=> ADP + 1D-myo-Inositol 1,3,4,6-tetrakisphosphate (R03429, EC 2.7.1.159). Catalysed by inositol-1,3,4-trisphosphate 5/6-kinase / inositol-tetrakisphosphate 1-kinase: 105957462, 105959294, 105961618, ITPK1 (105964646); inositol-1,3,4-trisphosphate 5/6-kinase: ITPK4 (105955677).
(2) 1D-myo-Inositol 1,3,4,6-tetrakisphosphate => 1D-myo-Inositol 1,3,4,5,6-pentakisphosphate. Reaction R03478. No gene is listed for this step.
(3) 1D-myo-Inositol 1,3,4,5,6-pentakisphosphate => Phytic acid. Phytic acid + ADP <=> 1D-myo-Inositol 1,3,4,5,6-pentakisphosphate + ATP (R05202, EC 2.7.1.158). Catalysed by inositol-pentakisphosphate 2-kinase: 105965800, 105962998.

## Further reactions
* 1D-myo-Inositol 1,3,4-trisphosphate => D-myo-Inositol 3,4-bisphosphate. 1D-myo-Inositol 1,3,4-trisphosphate + H2O <=> D-myo-Inositol 3,4-bisphosphate + Orthophosphate (R03427, EC 3.1.3.57). Catalysed by 3'(2'), 5'-bisphosphate nucleotidase / inositol polyphosphate 1-phosphatase: 105973236.
* 1D-myo-Inositol 3-phosphate => myo-Inositol. 1D-myo-Inositol 3-phosphate + H2O <=> myo-Inositol + Orthophosphate (R01187, EC 3.1.3.25). Catalysed by myo-inositol-1(or 4)-monophosphatase: IMPL1 (105950916); inositol-phosphate phosphatase / L-galactose 1-phosphate phosphatase: 105973481, 105962202; inositol-phosphate phosphatase / L-galactose 1-phosphate phosphatase / histidinol-phosphatase: IMPL2 (105957671).
* 1-Phosphatidyl-D-myo-inositol => Inositol 1-phosphate. 1-Phosphatidyl-D-myo-inositol + H2O <=> Inositol 1-phosphate + 1,2-Diacyl-sn-glycerol (R03332, EC 3.1.4.11, 3.1.4.3). Catalysed by phospholipase C: 105954773, 105954774, 105956198, NPC1 (105960166), 105974132, 105975401, 105951669; phosphatidylinositol phospholipase C, delta: 105970007, 105959727, 105974876, 105974888, 105977369, 105977766.
* Inositol 1-phosphate => myo-Inositol. Inositol 1-phosphate + H2O <=> myo-Inositol + Orthophosphate (R01185, EC 3.1.3.25). Catalysed by myo-inositol-1(or 4)-monophosphatase: IMPL1; inositol-phosphate phosphatase / L-galactose 1-phosphate phosphatase: 105973481, 105962202; inositol-phosphate phosphatase / L-galactose 1-phosphate phosphatase / histidinol-phosphatase: IMPL2.
* 3-Oxopropanoate => Acetyl-CoA. 3-Oxopropanoate + CoA + NAD+ <=> Acetyl-CoA + CO2 + NADH + H+ (R00705, EC 1.2.1.18, 1.2.1.27). Catalysed by malonate-semialdehyde dehydrogenase (acetylating) / methylmalonate-semialdehyde dehydrogenase: ALDH6B2 (105949591), 105949615.
* 3-Oxopropanoate => Acetyl-CoA. 3-Oxopropanoate + CoA + NADP+ <=> Acetyl-CoA + CO2 + NADPH + H+ (R00706, EC 1.2.1.18). Catalysed by malonate-semialdehyde dehydrogenase (acetylating) / methylmalonate-semialdehyde dehydrogenase: ALDH6B2, 105949615.
* Glycerone phosphate => D-Glyceraldehyde 3-phosphate. D-Glyceraldehyde 3-phosphate <=> Glycerone phosphate (R01015, EC 5.3.1.1). Catalysed by triosephosphate isomerase (TIM): 105956620, TIM (105957711), TPI (105977539).
* myo-Inositol => D-Glucuronate. myo-Inositol + Oxygen <=> D-Glucuronate + H2O (R01184, EC 1.13.99.1). Catalysed by inositol oxygenase: 105965493, 105969224, 105969270, 105969315, 105975917.
* myo-Inositol => 1-Phosphatidyl-D-myo-inositol. CDP-diacylglycerol + myo-Inositol <=> CMP + 1-Phosphatidyl-D-myo-inositol (R01802, EC 2.7.8.11). Catalysed by CDP-diacylglycerol--inositol 3-phosphatidyltransferase: PIS2 (105954640).
* 1-Phosphatidyl-D-myo-inositol => 1-Phosphatidyl-1D-myo-inositol 3-phosphate. ATP + 1-Phosphatidyl-D-myo-inositol <=> ADP + 1-Phosphatidyl-1D-myo-inositol 3-phosphate (R03362, EC 2.7.1.137). Catalysed by phosphatidylinositol 3-kinase: VPS34 (105951933).
* 1-Phosphatidyl-1D-myo-inositol 3-phosphate => 1-Phosphatidyl-D-myo-inositol. 1-Phosphatidyl-1D-myo-inositol 3-phosphate + H2O <=> 1-Phosphatidyl-D-myo-inositol + Orthophosphate (R03363, EC 3.1.3.67). Catalysed by phosphatidylinositol-3,4,5-trisphosphate 3-phosphatase and dual-specificity protein phosphatase PTEN: PEN2 (105957536), 105973171, PTEN1 (105975369).
* Phosphatidylinositol-3,4,5-trisphosphate => 1-Phosphatidyl-D-myo-inositol 4,5-bisphosphate. Phosphatidylinositol-3,4,5-trisphosphate + H2O <=> 1-Phosphatidyl-D-myo-inositol 4,5-bisphosphate + Orthophosphate (R04513, EC 3.1.3.67). Catalysed by phosphatidylinositol-3,4,5-trisphosphate 3-phosphatase and dual-specificity protein phosphatase PTEN: PEN2, 105973171, PTEN1.
* 1-Phosphatidyl-1D-myo-inositol 3-phosphate => 1-Phosphatidyl-1D-myo-inositol 3,5-bisphosphate. ATP + 1-Phosphatidyl-1D-myo-inositol 3-phosphate <=> ADP + 1-Phosphatidyl-1D-myo-inositol 3,5-bisphosphate (R05802, EC 2.7.1.150). Catalysed by 1-phosphatidylinositol-3-phosphate 5-kinase: 105953345, 105965961, 105970903, 105948599, 105973039, FAB1D (105974310), 105975747.
* 1-Phosphatidyl-1D-myo-inositol 3,5-bisphosphate => 1-Phosphatidyl-1D-myo-inositol 5-phosphate. 1-Phosphatidyl-1D-myo-inositol 3,5-bisphosphate + H2O <=> 1-Phosphatidyl-1D-myo-inositol 5-phosphate + Orthophosphate (R10928, EC 3.1.3.95). Catalysed by myotubularin-related protein 1/2: 105957315.
* 1-Phosphatidyl-1D-myo-inositol 3,5-bisphosphate => 1-Phosphatidyl-1D-myo-inositol 3-phosphate. 1-Phosphatidyl-1D-myo-inositol 3,5-bisphosphate + H2O <=> 1-Phosphatidyl-1D-myo-inositol 3-phosphate + Orthophosphate (R12124, EC 3.1.3.-). Catalysed by phosphatidylinositol 3,5-bisphosphate 5-phosphatase: 105970918, ATSAC1 (105974354), 105975719.
* 1-Phosphatidyl-1D-myo-inositol 4-phosphate => 1-Phosphatidyl-D-myo-inositol. 1-Phosphatidyl-1D-myo-inositol 4-phosphate + H2O <=> 1-Phosphatidyl-D-myo-inositol + Orthophosphate (R11680, EC 3.1.3.-). Catalysed by phosphatidylinositol 4-phosphatase: SAC8 (105953103), 105965788, 105964916.
* myo-Inositol => 1D-myo-Inositol 3-phosphate. ATP + myo-Inositol <=> ADP + 1D-myo-Inositol 3-phosphate (R07279, EC 2.7.1.64). Catalysed by 1D-myo-inositol 3-kinase: MIK (105959763).
* 1D-myo-Inositol 1,4-bisphosphate => myo-Inositol 4-phosphate. 1D-myo-Inositol 1,4-bisphosphate + H2O <=> myo-Inositol 4-phosphate + Orthophosphate (R03393, EC 3.1.3.57). Catalysed by 3'(2'), 5'-bisphosphate nucleotidase / inositol polyphosphate 1-phosphatase: 105973236.
* myo-Inositol 4-phosphate => myo-Inositol. myo-Inositol 4-phosphate + H2O <=> myo-Inositol + Orthophosphate (R01186, EC 3.1.3.25). Catalysed by myo-inositol-1(or 4)-monophosphatase: IMPL1; inositol-phosphate phosphatase / L-galactose 1-phosphate phosphatase: 105973481, 105962202; inositol-phosphate phosphatase / L-galactose 1-phosphate phosphatase / histidinol-phosphatase: IMPL2.
* 1D-myo-Inositol 1,3,4,5-tetrakisphosphate => D-myo-Inositol 1,4,5-trisphosphate. 1D-myo-Inositol 1,3,4,5-tetrakisphosphate + H2O <=> D-myo-Inositol 1,4,5-trisphosphate + Orthophosphate (R03434, EC 3.1.3.62). Catalysed by multiple inositol-polyphosphate phosphatase / 2,3-bisphosphoglycerate 3-phosphatase: 105977634.
* 1D-myo-Inositol 1,3,4-trisphosphate => 1D-myo-Inositol 1,3,4,5-tetrakisphosphate. ATP + 1D-myo-Inositol 1,3,4-trisphosphate <=> ADP + 1D-myo-Inositol 1,3,4,5-tetrakisphosphate (R03428, EC 2.7.1.159). Catalysed by inositol-1,3,4-trisphosphate 5/6-kinase / inositol-tetrakisphosphate 1-kinase: 105957462, 105959294, 105961618, ITPK1; inositol-1,3,4-trisphosphate 5/6-kinase: ITPK4.
* 1D-myo-Inositol 3,4,5,6-tetrakisphosphate <=> 1D-myo-Inositol 1,3,4,5,6-pentakisphosphate. ATP + 1D-myo-Inositol 3,4,5,6-tetrakisphosphate <=> ADP + 1D-myo-Inositol 1,3,4,5,6-pentakisphosphate (R03479, EC 2.7.1.134). Catalysed by inositol-1,3,4-trisphosphate 5/6-kinase / inositol-tetrakisphosphate 1-kinase: 105957462, 105959294, 105961618, ITPK1.
* D-Glucose 6-phosphate <=> 1D-myo-Inositol 3-phosphate (R07324, EC 5.5.1.4). Catalysed by myo-inositol-1-phosphate synthase: 105965190.

## Modules complete in this genome
* UDP-GlcA biosynthesis, myo-inositol => GlcA => UDP-GlcA (M00994)
